Organism: Pseudodesulfovibrio aespoeensis Aspo-2. Proteins placed by automatic annotation (unreviewed entries).

Sub-pathway: D-glyceraldehyde 3-phosphate and beta-D-fructose 6-phosphate from D-ribose 5-phosphate and D-xylulose 5-phosphate (non-oxidative stage)
Step 2 of 3: transaldolase (EC 2.2.1.2). Genes: tal (Daes_3013, E6VZD4)
  D-sedoheptulose 7-phosphate + D-glyceraldehyde 3-phosphate = D-erythrose 4-phosphate + beta-D-fructose 6-phosphate [RHEA:17053]

Sub-pathway: D-ribulose 5-phosphate from D-glucose 6-phosphate (oxidative stage)
Step 2 of 3: 6-phosphogluconolactonase (EC 3.1.1.31). Genes: pgl (Daes_0533, E6VY95)
  6-phospho-D-glucono-1,5-lactone + H2O = 6-phospho-D-gluconate + H(+) [RHEA:12556]

Pathway: pentose phosphate pathway (carbohydrate degradation) in Pseudodesulfovibrio aespoeensis Aspo-2.
